Organism: Danio rerio

Receptors in cell-cell communication lists:
1. fgfr1a (Fibroblast growth factor receptor 1-A): listed by CellChatDB; FGF signalling; secreted signaling; PMID 4393358
2. fgfr1b: listed by CellChatDB; FGF signalling; secreted signaling; PMID 4393358
3. fgfr1bl: listed by CellChatDB; FGF signalling; secreted signaling; PMID 4393358
4. fgfr2 (Fibroblast growth factor receptor 2): listed by CellChatDB; FGF signalling; secreted signaling; PMID 4393358

Ligand: fgf10b